Thiamine biosynthesis in Rhodocytophaga rosea 172606-1

Genome GCF_010119975.1 (Bacteroidota); 1 of 11 orthologous groups present.

- ThiL, Thiamine monophosphate kinase (COG0611; EC 2.7.4.16): GXP67_RS22735 (WP_162445232.1, 344 aa)
  thiamine phosphate + ATP = thiamine diphosphate + ADP
Not found in this genome: ThiC (COG0422), ThiD (COG0351), ThiS (COG2104), ThiE (COG0352), ThiI (COG0301), ThiG (COG2022), ThiH (COG1060), ThiM (COG2145), ThiN (COG1564), ThiR (COG1992)
